S-adenosyl-L-methionine biosynthesis in Spiroplasma platyhelix PALS-1

Class: Amino-acid biosynthesis. Proteins placed by automatic annotation (unreviewed entries).

Sub-pathway: S-adenosyl-L-methionine from L-methionine
Step 1 of 1: methionine adenosyltransferase (EC 2.5.1.6). Genes: metK (HER12_01525, A0A846TWM5)
  L-methionine + ATP + H2O = S-adenosyl-L-methionine + phosphate + diphosphate [RHEA:21080]
